One subsystem of EMBL GEMs Oceanicaulis alexandrii DSM 11625, a genome-scale metabolic model of Oceanicaulis alexandrii DSM 11625: 79 reactions and 42 genes.
The model file names no subsystems; reactions are grouped by the subsystem or pathway that their identifiers have in BiGG, VMH, KEGG or MetaCyc, so a group may be only a fragment of its pathway.

reaction | equation | compartment | EC | gene rule | PMID
Adenylate kinase | AMP + ATP <=> 2 ADP | cytosol | 2.7.4.3 | WP_022699722.1 | -
Adentylate kinase (GTP) | AMP + GTP <=> ADP + GDP | cytosol | 2.7.4.4 | WP_022699722.1 | -
Adenylate cyclase | ATP => CAMP + Diphosphate | cytosol | 4.6.1.1 | - | -
3',5'-cyclic-nucleotide phosphodiesterase | CAMP + H2O => AMP + H+ | cytosol | 3.1.4.53 | WP_022701366.1 or WP_022701478.1 | -
AMP nucleosidase | AMP + H2O => Adenine + Alpha-D-Ribose 5-phosphate | cytosol | 3.2.2.4 | WP_084683503.1 | -
Adenine deaminase | Adenine + H+ + H2O => Hypoxanthine + Ammonium | cytosol | 3.5.4.2 | WP_022701189.1 | -
Hypoxanthine phosphoribosyltransferase (Hypoxanthine) | Hypoxanthine + 5-Phospho-alpha-D-ribose 1-diphosphate => IMP + Diphosphate | cytosol | 2.4.2.8 | WP_022701940.1 | -
5'-nucleotidase (IMP) | H2O + IMP => Inosine + Phosphate | cytosol | 3.1.3.5 | WP_022699824.1 | -
Insosine kinase | ATP + Inosine => ADP + H+ + IMP | cytosol | 2.7.1.73 | WP_022700820.1 | -
Purine-nucleoside phosphorylase (Deoxyinosine) | Deoxyinosine + Phosphate <=> 2-Deoxy-D-ribose 1-phosphate + Hypoxanthine | cytosol | 2.4.2.4 | - | -
Deoxyuridine phosphorylase | Deoxyuridine + Phosphate <=> 2-Deoxy-D-ribose 1-phosphate + Uracil | cytosol | 2.4.2.4 | - | -
Purine-nucleoside phosphorylase (Deoxyguanosine) | Deoxyguanosine + Phosphate <=> 2-Deoxy-D-ribose 1-phosphate + Guanine | cytosol | 2.4.2.4 | - | -
Guanine deaminase | Guanine + H+ + H2O => Ammonium + Xanthine | cytosol | 3.5.4.3 | WP_022699929.1 | -
Xanthine phosphoribosyltransferase | 5-Phospho-alpha-D-ribose 1-diphosphate + Xanthine => Diphosphate + Xanthosine 5'-phosphate | cytosol | 2.4.2.8 | WP_022701940.1 | -
5'-nucleotidase (XMP) | H2O + Xanthosine 5'-phosphate => Phosphate + Xanthosine | cytosol | 3.1.3.5 | WP_022699824.1 | -
Guanine phosphoribosyltransferase | Guanine + 5-Phospho-alpha-D-ribose 1-diphosphate => GMP + Diphosphate | cytosol | 2.4.2.8 | WP_022701940.1 | -
Guanylate kinase (GMP:ATP) | ATP + GMP <=> ADP + GDP | cytosol | 2.7.4.8 | WP_022702003.1 | -
5'-nucleotidase (GMP) | GMP + H2O => Guanosine + Phosphate | cytosol | 3.1.3.5 | WP_022699824.1 | -
Guanosine kinase | ATP + Guanosine => ADP + GMP + H+ | cytosol | 2.7.1.73 | WP_022700820.1 | -
Uracil phosphoribosyltransferase | 5-Phospho-alpha-D-ribose 1-diphosphate + Uracil => Diphosphate + UMP | cytosol | 2.4.2.9 | WP_022699895.1 | -
5'-nucleotidase (UMP) | H2O + UMP => Phosphate + Uridine | cytosol | 3.1.3.5 | WP_022699824.1 or WP_022701429.1 | -
Uridine kinase  ATPUridine | ATP + Uridine => ADP + H+ + UMP | cytosol | 2.7.1.48 | WP_022700965.1 | -
UMP kinase | ATP + UMP <=> ADP + UDP | cytosol | 2.7.4.4 | WP_022700418.1 or WP_028284439.1 | -
Uridine kinase (GTP:Uridine) | GTP + Uridine => GDP + H+ + UMP | cytosol | 2.7.1.48 | WP_022700965.1 | -
Adenine phosphoribosyltransferase | Adenine + 5-Phospho-alpha-D-ribose 1-diphosphate => AMP + Diphosphate | cytosol | 2.4.2.8 | WP_028284521.1 | -
ATP amine hydrolysis (spontaneous) | ATP + H+ + H2O => ITP + Ammonium | cytosol | 3.5.4.18 | none (spontaneous) | -
Adentylate kinase (ITP) | AMP + ITP <=> ADP + IDP | cytosol | - | WP_022699722.1 | -
Nucleoside triphosphate pyrophosphorylase (itp) | H2O + ITP => H+ + IMP + Diphosphate | cytosol | 3.6.1.8 | WP_022700916.1 | -
CMP nucleosidase | CMP + H2O => Cytosine + Alpha-D-Ribose 5-phosphate | cytosol | 3.2.2.10 | - | -
Cytosine deaminase | Cytosine + H+ + H2O => Ammonium + Uracil | cytosol | 3.5.4.1 | WP_022701594.1 | -
Cytidylate kinase (CMP) | ATP + CMP <=> ADP + CDP | cytosol | 2.7.4.25 | WP_022700418.1 or WP_028284439.1 | -
Nucleoside-diphosphate kinase (ATP:CDP) | ATP + CDP <=> ADP + CTP | cytosol | 2.7.4.6 | WP_022702019.1 | -
Nucleoside triphosphate pyrophosphorylase (ctp) | CTP + H2O => CMP + H+ + Diphosphate | cytosol | 3.6.1.8 | WP_022699506.1 or WP_022700297.1 or WP_022701729.1 | -
Ribonucleoside-diphosphate reductase (CDP) | CDP + Reduced thioredoxin => DCDP + H2O + Oxidized thioredoxin | cytosol | 1.17.4.1 | WP_022701098.1 or WP_022701204.1 | -
Cytidylate kinase (dCMP) | ATP + DCMP <=> ADP + DCDP | cytosol | 2.7.4.25 | WP_022700418.1 or WP_028284439.1 | -
Nucleoside-diphosphate kinase (ATP:dCDP) | ATP + DCDP <=> ADP + DCTP | cytosol | 2.7.4.6 | WP_022702019.1 | -
Nucleoside triphosphate pyrophosphorylase (dctp) | DCTP + H2O => DCMP + H+ + Diphosphate | cytosol | 3.6.1.65 | WP_022699506.1 or WP_022700297.1 or WP_022701729.1 | -
5'-nucleotidase (dCMP) | DCMP + H2O => Deoxycytidine + Phosphate | cytosol | 3.1.3.89 | WP_022699824.1 | -
Diguanylate cyclase | 2 GTP => 2 Diphosphate + Cyclic diguanosine monophosphate | cytosol | - | WP_022700076.1 or WP_022700130.1 or WP_022700502.1 or WP_022700821.1 or WP_022700964.1 or WP_022701498.1 or WP_022701546.1 or WP_022702079.1 or WP_051143359.1 or WP_084683491.1 | -
GTP amine hydrolysis (spontaneous) | GTP + H+ + H2O => Ammonium + XTP | cytosol | - | none (spontaneous) | -
Nucleoside triphosphate pyrophosphorylase (xtp) | H2O + XTP => H+ + Diphosphate + Xanthosine 5'-phosphate | cytosol | 3.6.1.66 | WP_022700916.1 | -
Linear diguanylate phosphodiesterase | H2O + 5-Phosphoguanylyl(3->5)guanosine => 2 GMP + H+ | cytosol | - | - | -
Nucleoside-diphosphate kinase (ATP:GDP) | ATP + GDP <=> ADP + GTP | cytosol | 2.7.4.6 | WP_022702019.1 | -
Nucleoside-diphosphate kinase (ATP:UDP) | ATP + UDP <=> ADP + UTP | cytosol | 2.7.4.6 | WP_022702019.1 | -
Nucleoside triphosphate pyrophosphorylase (utp) | H2O + UTP => H+ + Diphosphate + UMP | cytosol | 3.6.1.8 | WP_022699506.1 | -
Nicotinate-nucleotide adenylyltransferase | ATP + H+ + Nicotinate D-ribonucleotide <=> Deamino-NAD+ + Diphosphate | cytosol | 2.7.7.18 | WP_022700618.1 | -
5'-nucleotidase (CMP) | CMP + H2O => Cytidine + Phosphate | cytosol | 3.1.3.91 | WP_022699824.1 or WP_022701429.1 | -
ATP:cytidine 5'-phosphotransferase | ATP + Cytidine => ADP + CMP + H+ | cytosol | 2.7.1.48 | WP_022700965.1 | -
Cytidine kinase (GTP) | Cytidine + GTP => CMP + GDP + H+ | cytosol | 2.7.1.48 | WP_022700965.1 | -
5'-nucleotidase (AMP) | AMP + H2O => Adenosine + Phosphate | cytosol | 3.1.3.5 | WP_022699824.1 | -
Adenosine kinase | Adenosine + ATP => ADP + AMP + H+ | cytosol | 2.7.1.74 | WP_022699722.1 | -
Nucleoside triphosphate pyrophosphorylase (gtp) | GTP + H2O => GMP + H+ + Diphosphate | cytosol | 3.6.1.8 | WP_022699506.1 | -
Nucleoside triphosphate pyrophosphorylase (atp) | ATP + H2O => AMP + H+ + Diphosphate | cytosol | 3.6.1.8 | WP_022699506.1 | -
Ribonucleoside-diphosphate reductase (ADP) | ADP + Reduced thioredoxin => DADP + H2O + Oxidized thioredoxin | cytosol | 1.17.4.1 | WP_022701098.1 or WP_022701204.1 | -
Deoxyadenylate kinase | ATP + DAMP <=> ADP + DADP | cytosol | 2.7.4.3 | WP_022699722.1 or WP_084683488.1 | -
Nucleoside-diphosphate kinase (ATP:dADP) | ATP + DADP <=> ADP + DATP | cytosol | 2.7.4.6 | WP_022702019.1 | -
DATP amine hydrolysis (spontaneous) | DATP + H+ + H2O => DITP + Ammonium | cytosol | - | none (spontaneous) | -
Nucleoside triphosphate pyrophosphorylase (ditp) | DITP + H2O => DIMP + H+ + Diphosphate | cytosol | 3.6.1.66 | WP_022700916.1 | -
5'-nucleotidase (dIMP) | DIMP + H2O => Deoxyinosine + Phosphate | cytosol | - | WP_022699824.1 | -
Nucleoside triphosphate pyrophosphorylase (datp) | DATP + H2O => DAMP + H+ + Diphosphate | cytosol | 3.6.1.19 | WP_022699506.1 | -
5'-nucleotidase (dAMP) | DAMP + H2O => Deoxyadenosine + Phosphate | cytosol | 3.1.3.89 | WP_022699824.1 | -
Ribonucleoside-diphosphate reductase (GDP) | GDP + Reduced thioredoxin => DGDP + H2O + Oxidized thioredoxin | cytosol | 1.17.4.1 | WP_022701098.1 or WP_022701204.1 | -
Deoxyguanylate kinase (dGMP:ATP) | ATP + DGMP <=> ADP + DGDP | cytosol | 2.7.4.8 | WP_022702003.1 | -
Nucleoside-diphosphate kinase (ATP:dGDP) | ATP + DGDP <=> ADP + DGTP | cytosol | 2.7.4.6 | WP_022702019.1 | -
Nucleoside triphosphate pyrophosphorylase (dgtp) | DGTP + H2O => DGMP + H+ + Diphosphate | cytosol | 3.6.1.19 | WP_022699506.1 | -
5'-nucleotidase (dGMP) | DGMP + H2O => Deoxyguanosine + Phosphate | cytosol | 3.1.3.89 | WP_022699824.1 | -
Nucleoside triphosphate tripolyhydrolase | DGTP + H2O => Deoxyguanosine + Inorganic triphosphate | cytosol | 3.1.5.1 | WP_028284473.1 or WP_084683462.1 | -
Ribonucleoside-diphosphate reductase (UDP) | Reduced thioredoxin + UDP => DUDP + H2O + Oxidized thioredoxin | cytosol | 1.17.4.1 | WP_022701098.1 or WP_022701204.1 | -
Nucleoside-diphosphate kinase (ATP:dUDP) | ATP + DUDP <=> ADP + DUTP | cytosol | 2.7.4.6 | WP_022702019.1 | -
DUTP diphosphatase | DUTP + H2O => DUMP + H+ + Diphosphate | cytosol | 3.6.1.23 | WP_022700752.1 | -
5'-nucleotidase (dUMP) | DUMP + H2O => Deoxyuridine + Phosphate | cytosol | 3.1.3.89 | WP_022699824.1 | -
Deoxyuridine kinase (ATP:Deoxyuridine) | ATP + Deoxyuridine => ADP + DUMP + H+ | cytosol | 2.7.1.21 | WP_022700923.1 | -
Thymidylate synthase | DUMP + 5,10-Methylenetetrahydrofolate => 7,8-Dihydrofolate + DTMP | cytosol | 2.1.1.45 | WP_040705162.1 | -
DTMP kinase | ATP + DTMP <=> ADP + DTDP | cytosol | 2.7.4.9 | WP_022699491.1 | -
Nucleoside-diphosphate kinase (ATP:dTDP) | ATP + DTDP <=> ADP + DTTP | cytosol | 2.7.4.6 | WP_022702019.1 | -
Nucleoside triphosphate pyrophosphorylase (dttp) | DTTP + H2O => DTMP + H+ + Diphosphate | cytosol | 3.6.1.19 | WP_022699506.1 | -
5'-nucleotidase (dTMP) | DTMP + H2O => Phosphate + Thymidine | cytosol | 3.1.3.89 | WP_022699824.1 | -
Thymidine kinase (ATP:thymidine) | ATP + Thymidine => ADP + DTMP + H+ | cytosol | 2.7.1.21 | WP_022700923.1 | -
Uridylate kinase (dUMP) | ATP + DUMP <=> ADP + DUDP | cytosol | 2.7.4.9 | WP_022700418.1 | -

Subsystem: Nucleotide Salvage Pathway